Organism: Zoogloeaceae bacteirum Par-f-2, genome GCA_003054515.1 (Betaproteobacteria); 4 of 8 orthologous groups of one pathway present.

- Rpe, Ribulose-5-phosphate 3-epimerase (COG0036; EC 5.1.3.1): C3497_11305 (AVZ79957.1, 231 aa)
  D-ribulose 5-phosphate = D-xylulose 5-phosphate
- RpiA, Ribose 5-phosphate isomerase A (COG0120; EC 5.3.1.6): C3497_03515 (AVZ78621.1, 220 aa)
  aldehydo-D-ribose 5-phosphate = D-ribulose 5-phosphate
- TktA, Transketolase (COG0021; EC 2.2.1.1): C3497_03465 (AVZ80636.1, 671 aa)
  D-sedoheptulose 7-phosphate + D-glyceraldehyde 3-phosphate = aldehydo-D-ribose 5-phosphate + D-xylulose 5-phosphate
- TalB, Transaldolase (COG0176; EC 2.2.1.2): C3497_05990 (AVZ79027.1, 357 aa)
  D-sedoheptulose 7-phosphate + D-glyceraldehyde 3-phosphate = D-erythrose 4-phosphate + beta-D-fructose 6-phosphate
Not found in this genome: Zwf (COG0364), Pgl (COG0363), Gnd (COG0362), RpiB (COG0698)

Pathway or system: Pentose phosphate pathway.
